Organism: Panicum virgatum
Source: SwitchgrassCyc enzyme list, placed on PMN pathways by enzyme name (computationally predicted pathway/genome database)

Steps:
1. acetyl-CoA + L-glutamate => N-acetyl-L-glutamate + coenzyme A + H+ (EC 2.3.1.1)
   enzyme: N-acetylglutamate synthase, encoded by Pavir.2KG512800, Pavir.9KG495700, Pavir.9KG064400, Pavir.2NG562300, Pavir.9NG506900, Pavir.9NG694900
2. N-acetyl-L-glutamate + ATP => N-acetylglutamyl-phosphate + ADP (EC 2.7.2.8)
   enzyme: acetylglutamate kinase, encoded by Pavir.7KG278400, Pavir.1NG381300, Pavir.1KG421200, Pavir.7NG273100
3. H+ + N-acetylglutamyl-phosphate + NADPH => N-acetyl-L-glutamate 5-semialdehyde + NADP+ + phosphate (EC 1.2.1.38)
   enzyme: N-acetylglutamylphosphate reductase, encoded by Pavir.9NG206900, Pavir.8KG393000, Pavir.9KG101900
4. L-glutamate + N-acetyl-L-glutamate 5-semialdehyde <=> N-acetyl-L-ornithine + 2-oxoglutarate (EC 2.6.1.11)
   enzyme: N-acetylornithine aminotransferase, encoded by Pavir.3NG149165, Pavir.3KG126700
5. N-acetyl-L-ornithine + H2O => L-ornithine + acetate (EC 3.5.1.16)
   enzyme: acetylornithine deacetylase, encoded by Pavir.1NG434100, Pavir.1KG441200, Pavir.1KG458300

Genes (18): Pavir.2KG512800, Pavir.9KG495700, Pavir.9KG064400, Pavir.2NG562300, Pavir.9NG506900, Pavir.9NG694900, Pavir.7KG278400, Pavir.1NG381300, Pavir.1KG421200, Pavir.7NG273100, Pavir.9NG206900, Pavir.8KG393000, Pavir.9KG101900, Pavir.3NG149165, Pavir.3KG126700, Pavir.1NG434100, Pavir.1KG441200, Pavir.1KG458300

The pathway described above is: L-ornithine biosynthesis I

Identifier: GLUTORN-PWY
Pathway class: L-Ornithine Biosynthesis
Part of: L-arginine biosynthesis I (via L-ornithine)
Evidence in the reference record: experimental

Summary (from the reference record of this pathway):
The non-protein amino acid ornithine is an important precursor involved in the biosynthesis of several compounds including arginine and proline, and polyamines. In plants ornithine is believed to be synthesized from glutamate via acetylated intermediates [PMID 16122935]. Two alternative routes have been proposed, the liner pathway (depicted here), and the cyclic pathway (arginine biosynthesis II (acetyl cycle)). In the linear pathway, acetylornithine deacetylase (NAOD) is required for releasing ornithine from acetylornithine in the last step. NAOD activity has not been reported in plants however putative acetylornithine deacetlyase coding genes exist in plants [PMID 16122935].
